One subsystem of Corynebacterium-Pseudopelargi (paromita98/RECONSTRUCTION-OF-GENOME-SCALE-METABOLIC-MODEL), a genome-scale metabolic model of Corynebacterium pseudopelargi: 3 reactions and 1 gene.

1. (2R,3S)-3-methylmalate:NAD+ oxidoreductase, EC 1.1.1.85
   NAD + D-erythro-3-Methylmalate -> CO2 + NADH + 2-Oxobutyrate  (cytosol)
   Genes: NZ_CP033898_1_1375595_1374585

2. 3-Isopropylmalate:NAD+ oxidoreductase, EC 1.1.1.85
   NAD + 3-Isopropylmalate <-> H+ + NADH + 2-isopropyl-3-oxosuccinate  (cytosol)
   Genes: NZ_CP033898_1_1375595_1374585

3. 3-isopropylmalate dehydrogenase, EC 1.1.1.85
   NAD + 3-Isopropylmalate -> CO2 + NADH + 4MOP  (cytosol)
   Genes: NZ_CP033898_1_1375595_1374585

Subsystem: aliphatic glucosinolate biosynthesis, side chain elongation cycle